Nutrient uptake > sulfur assimilation
Chara braunii, MapMan bin assignment (PLAZA 5.0)

Identifier: 25.2
Parent bin: Nutrient uptake
Child terms with annotated genes: Nutrient uptake > sulfur assimilation > sulfate assimilation (4); Nutrient uptake > sulfur assimilation > sulfite detoxification (1)

Nutrient uptake > sulfur assimilation > sulfate assimilation (4):
CBR_g4586 CBR_g24123 CBR_g23983 CBR_g28654

Nutrient uptake > sulfur assimilation > sulfite detoxification (1):
CBR_g21855
